EMBL GEMs Bifidobacterium bohemicum DSM 22767: Glycerolipid metabolism
Organism: Bifidobacterium bohemicum DSM 22767
3 reactions and 2 genes.
The model file names no subsystems; reactions are grouped by the subsystem or pathway that their identifiers have in BiGG, VMH, KEGG or MetaCyc, so a group may be only a fragment of its pathway.

1. Alcohol dehydrogenase  glycerol  NADP, EC 1.1.1.72
   D-Glyceraldehyde + H+ + NADPH => Glycerol + NADP+  (cytosol)
   Genes: WP_033520186.1

2. Dihydroxyacetone kinase, EC 2.7.1.29
   ATP + Dihydroxyacetone => ADP + Dihydroxyacetone phosphate + H+  (cytosol)
   Genes: WP_033522351.1

3. D-Glyceraldehyde dehydrogenase, EC 1.2.1.3
   D-Glyceraldehyde + H2O + NAD+ => (R)-Glycerate + 2 H+ + NADH  (cytosol)

Genes: WP_033520186.1, WP_033522351.1